Organism: Sorghum bicolor
Source: MapMan bin assignment (PLAZA 5.0)

Genes assigned to this bin (3):
- LOC8085509 (glutamate--tRNA ligase, cytoplasmic)
- LOC8068257 (glutamate--tRNA ligase, chloroplastic/mitochondrial)
- LOC8070494 (glutamate--tRNA ligase, cytoplasmic)

MapMan bin: Protein biosynthesis > aminoacyl-tRNA synthetase activities > glutamate-tRNA ligase
Identifier: 17.2.7
Parent bin: Protein biosynthesis > aminoacyl-tRNA synthetase activities
